EMBL GEMs Jannaschia aquimarina GSW M26: Reactions with no subsystem
Organism: Jannaschia aquimarina GSW M26
15 reactions and 12 genes.

1. Alcohol dehydrogenase (propanol), EC 1.1.1.202
   NAD+ + 1-Propanol ⇌ H+ + NADH + Propanal  (cytosol)
   Genes: WP_043917544.1 or WP_052500901.1

2. 4 carboxymuconolactone decarboxylase, EC 4.1.1.44
   4-Carboxymuconolactone → CO2 + H+ + 5-Oxo-4,5-dihydrofuran-2-acetate  (cytosol)
   Genes: WP_043918906.1

3. Glutaredoxin reductase, EC 1.8.4.2
   Glutaredoxin (oxidized) + 2 Reduced glutathione → Glutaredoxin (reduced) + Oxidized glutathione  (cytosol)
   Genes: WP_043919932.1

4. SCYSSL
   2 Reduced glutathione + S-Sulfo-L-cysteine ⇌ L-Cysteine + Oxidized glutathione + H+ + Sulfite  (cytosol)

5. O succinylhomoserine lyase  L cysteine
   L-Cysteine + O-Succinyl-L-homoserine → H+ + Succinate + L Cystathionine  (cytosol)

6. Cystathionine g lyase
   H2O + L Cystathionine → 2-Oxobutanoate + L-Cysteine + Ammonium  (cytosol)
   Genes: WP_043917581.1

7. Biomass reaction
   0.000215957 10-Formyltetrahydrofolate + 0.497466 L-Alanine + 0.000215957 S-Adenosyl-L-methionine + 0.286451 L-Arginine + 0.233442 L-Asparagine + 0.233442 L-Aspartate + 52.4155 ATP + 0.00504062 Calcium + 0.00504062 Chloride + 0.000557809 CoA + 9.68419e-05 Co2+ + 0.129292 CTP + 0.000686609 Cu2+ + 0.0886878 L-Cysteine + 0.0253397 DATP + 0.0261638 DCTP + 0.0261638 DGTP + 0.0253397 DTTP + 0.000215957 FAD + 0.00650293 Fe2+ + 0.00756142 Fe3+ + 0.254849 L-Glutamine + 0.254849 L-Glutamate + 0.59329 Glycine + 0.208303 GTP + 47.0666 H2O + 0.0917461 L-Histidine + 0.281354 L-Isoleucine + 0.189029 Potassium + 0.436303 L-Leucine + 0.332324 L-Lysine + 0.148832 L-Methionine + 0.00840103 Magnesium + 0.000215957 5,10-Methylenetetrahydrofolate + 0.000669178 Mn2+ + 9.68419e-05 Menaquinol 8 + 0.00177318 NAD+ + 0.000432883 NADP+ + 0.179414 L-Phenylalanine + 0.214074 L-Proline + 0.000215957 Pyridoxal 5'-phosphate + 0.000215957 Riboflavin + 0.208977 L-Serine + 0.004201 Sulfate + 0.000215957 5,6,7,8-Tetrahydrofolate + 0.000215957 Thiamine diphosphate + 0.245675 L-Threonine + 0.0550478 L-Tryptophan + 0.133541 L-Tyrosine + 0.0968419 Undecaprenyl-diphospho-N-acetylmuramoyl-(N-acetylglucosamine)-L-ala-D-glu-meso-2,6-diaminopimeloyl-D-ala-D-ala + 0.139553 UTP + 0.409798 L-Valine + 0.000330231 Zinc → 52.2462 ADP + 52.2462 H+ + 52.242 Phosphate + 0.749462 Diphosphate  (cytosol)

8. Glutathione peroxidase
   Oxidized glutathione + 2 H2O ⇌ 2 Reduced glutathione + Hydrogen peroxide  (extracellular space)
   Genes: WP_043920469.1

9. Acetohydroxy acid isomeroreductase, EC 1.1.1.86
   (S)-2-Acetolactate + H+ + NADPH → (R)-2,3-Dihydroxy-3-methylbutanoate + NADP+  (cytosol)
   Genes: WP_043917783.1

10. 3-ketoacyl-CoA thiolase, EC 2.3.1.9
   3-Oxohexanoyl-CoA + CoA → Acetyl-CoA + Butanoyl-CoA  (cytosol)
   Genes: WP_043919346.1

11. Hydroxymethylglutaryl CoA synthase (ir), EC 2.3.3.10
   Acetoacetyl-CoA + Acetyl-CoA + H2O → CoA + H+ + Hydroxymethylglutaryl CoA  (cytosol)

12. Phosphoglycerate kinase
   3-Phospho-D-glyceroyl phosphate + ADP ⇌ 3-Phospho-D-glycerate + ATP  (cytosol)
   Genes: WP_043917873.1

13. Phosphoglycerate mutase, EC 5.4.2.12
   3-Phospho-D-glycerate ⇌ D-Glycerate 2-phosphate  (cytosol)
   Genes: WP_043917038.1

14. Succinyldiaminopimelate transaminase, EC 2.6.1.17
   L-Glutamate + N-Succinyl-2-L-amino-6-oxoheptanedioate → 2-Oxoglutarate + N-Succinyl-LL-2,6-diaminoheptanedioate  (cytosol)
   Genes: WP_043918626.1

15. Xylose isomerase, EC 5.3.1.5
   D-Fructose → D-Glucose  (cytosol)
   Genes: WP_043919666.1

Genes: WP_043917544.1, WP_052500901.1, WP_043918906.1, WP_043917581.1, WP_043919932.1, WP_043920469.1, WP_043917783.1, WP_043919346.1, WP_043917873.1, WP_043917038.1, WP_043918626.1, WP_043919666.1